CTP biosynthesis via de novo pathway in Giardia lamblia ATCC 50803

Class: Pyrimidine metabolism. Proteins placed by automatic annotation (unreviewed entries).

Sub-pathway: CTP from UDP
Step 2 of 2: CTP synthase (glutamine hydrolyzing) (EC 6.3.4.2). Genes: GL50803_004507 (A8B3M2), GL50803_0017587 (E2RU94)
  UTP + L-glutamine + ATP + H2O = CTP + L-glutamate + ADP + phosphate + 2 H(+) [RHEA:26426]
